Glyoxylate and dicarboxylate metabolism in Moorea producens PAL 8 15 08 1
Subsystem of EMBL GEMs Moorea producens PAL 8 15 08 1, a genome-scale metabolic model of Moorea producens PAL 8 15 08 1. It holds 4 reactions and 7 genes.
The model file names no subsystems; reactions are grouped by the subsystem or pathway that their identifiers have in BiGG, VMH, KEGG or MetaCyc, so a group may be only a fragment of its pathway.

1. Glycolate oxidase (GLYCTO1), EC 1.1.3.15
   Glycolate + O2 -> Glyoxylate + Hydrogen peroxide  (cytosol)
   Genes: (WP_070394198.1 and WP_070394873.1 and WP_070394875.1) or (WP_070394645.1 and WP_070394873.1 and WP_070394875.1)

2. Glyoxylate oxidase (GLXO1)
   Glyoxylate + H2O + NAD+ -> 2 H+ + NADH + Oxalate  (cytosol)
   Genes: WP_070392225.1

3. Glyoxylate dehydrogenase (GLXO3r), EC 1.2.3.5
   Glyoxylate + H2O + O2 -> H+ + Hydrogen peroxide + Oxalate  (cytosol)
   Genes: WP_070392493.1

4. Serine-glyoxilate aminotransferase (SPT_syn), EC 2.6.1.45
   Glyoxylate + L-Serine <-> Glycine + Hydroxypyruvate  (cytosol)
   Genes: WP_070394017.1